Pathway: Glycine, serine and threonine metabolism - Vitreoscilla sp. C1
KEGG pathway vit00260
Organism: Vitreoscilla sp. C1 (Prokaryotes > Bacteria > Betaproteobacteria > Vitreoscilla)
Projected from a reference pathway through KEGG orthologs, so not all of it need apply to this organism.
Class: Metabolism > Amino acid metabolism

Serine is derived from 3-phospho-D-glycerate, an intermediate of glycolysis, and glycine is derived from serine. Threonine is an essential amino acid, which animals cannot synthesize. In bacteria and plants, threonine is derived from aspartate.

## Threonine biosynthesis, aspartate => homoserine => threonine (module M00018, complete in this genome)
(1) L-Aspartate => 4-Phospho-L-aspartate. ATP + L-Aspartate <=> ADP + 4-Phospho-L-aspartate (R00480, EC 2.7.2.4). Catalysed by aspartate kinase: ADP71_12600.
(2) 4-Phospho-L-aspartate => L-Aspartate 4-semialdehyde. L-Aspartate 4-semialdehyde + Orthophosphate + NADP+ <=> 4-Phospho-L-aspartate + NADPH + H+ (R02291, EC 1.2.1.11). Catalysed by aspartate-semialdehyde dehydrogenase: ADP71_21730.
(3) L-Aspartate 4-semialdehyde <=> L-Homoserine. L-Homoserine + NAD+ <=> L-Aspartate 4-semialdehyde + NADH + H+ (R01773, EC 1.1.1.3). Catalysed by homoserine dehydrogenase: ADP71_02600. Alternatively: L-Homoserine + NADP+ <=> L-Aspartate 4-semialdehyde + NADPH + H+ (R01775, EC 1.1.1.3). Catalysed by homoserine dehydrogenase: ADP71_02600.
(4) L-Homoserine => O-Phospho-L-homoserine. ATP + L-Homoserine <=> ADP + O-Phospho-L-homoserine (R01771, EC 2.7.1.39). Catalysed by homoserine kinase type II: ADP71_02670.
(5) O-Phospho-L-homoserine => L-Threonine. O-Phospho-L-homoserine + H2O <=> L-Threonine + Orthophosphate (R01466, EC 4.2.3.1). Catalysed by threonine synthase: ADP71_10030.

## Glycine cleavage system (module M00621, complete in this genome)
(1) Glycine + Lipoylprotein <=> [Protein]-S8-aminomethyldihydrolipoyllysine + CO2 (R03425, EC 1.4.4.2). Catalysed by glycine cleavage system P protein (glycine dehydrogenase): ADP71_32250.
(2) [Protein]-S8-aminomethyldihydrolipoyllysine + Tetrahydrofolate <=> Dihydrolipoylprotein + 5,10-Methylenetetrahydrofolate + Ammonia (R04125, EC 2.1.2.10). Catalysed by glycine cleavage system T protein (aminomethyltransferase): ADP71_32180.
(3) Dihydrolipoylprotein => Lipoylprotein. Dihydrolipoylprotein + NAD+ <=> Lipoylprotein + NADH + H+ (R03815, EC 1.8.1.4). Catalysed by dihydrolipoyl dehydrogenase: ADP71_19400, ADP71_26130, ADP71_26560.
(4) From the substrate of step 2: Glycine + Tetrahydrofolate => Ammonia + 5,10-Methylenetetrahydrofolate. Glycine + Tetrahydrofolate + NAD+ <=> 5,10-Methylenetetrahydrofolate + Ammonia + CO2 + NADH + H+ (R01221, EC 1.4.1.27). Catalysed by glycine cleavage system P protein (glycine dehydrogenase): ADP71_32250; dihydrolipoyl dehydrogenase: ADP71_19400, ADP71_26130, ADP71_26560; glycine cleavage system T protein (aminomethyltransferase): ADP71_32180; glycine cleavage system H protein: ADP71_32190.

## Betaine degradation, bacteria, betaine => pyruvate (module M00975, partly present)
(1) Betaine => N,N-Dimethylglycine. Reaction R13016. No gene is listed for this step.
(2) N,N-Dimethylglycine => Sarcosine. N,N-Dimethylglycine + Tetrahydrofolate + Oxygen <=> Sarcosine + 5,10-Methylenetetrahydrofolate + Hydrogen peroxide (R01564, EC 1.5.3.10). Catalysed by dimethylglycine oxidase: ADP71_15950.
(3) Sarcosine => Glycine. Sarcosine + H2O + Oxygen <=> Glycine + Formaldehyde + Hydrogen peroxide (R00610, EC 1.5.3.1). Catalysed by sarcosine oxidase, subunit alpha: ADP71_13960; sarcosine oxidase, subunit beta: ADP71_13920; sarcosine oxidase, subunit delta: ADP71_13930; sarcosine oxidase, subunit gamma: ADP71_13980. Alternatively: Sarcosine + Tetrahydrofolate + Oxygen <=> Glycine + 5,10-Methylenetetrahydrofolate + Hydrogen peroxide (R12967, EC 1.5.3.24). Catalysed by sarcosine oxidase, subunit alpha: ADP71_13960; sarcosine oxidase, subunit beta: ADP71_13920; sarcosine oxidase, subunit delta: ADP71_13930; sarcosine oxidase, subunit gamma: ADP71_13980.
(4) Glycine <=> L-Serine. 5,10-Methylenetetrahydrofolate + Glycine + H2O <=> Tetrahydrofolate + L-Serine (R00945, EC 2.1.2.1). Catalysed by glycine hydroxymethyltransferase: ADP71_06770, ADP71_13900.
(5) L-Serine => Pyruvate. L-Serine <=> Pyruvate + Ammonia (R00220, EC 4.3.1.17, 4.3.1.19). Catalysed by L-serine dehydratase: ADP71_08000; threonine dehydratase: ADP71_15760.

## Serine biosynthesis, glycerate-3P => serine (module M00020, partly present)
(1) 3-Phospho-D-glycerate <=> 3-Phosphonooxypyruvate. Reaction R01513. No gene is listed for this step.
(2) 3-Phosphonooxypyruvate <=> O-Phospho-L-serine. O-Phospho-L-serine + 2-Oxoglutarate <=> 3-Phosphonooxypyruvate + L-Glutamate (R04173, EC 2.6.1.52). Catalysed by phosphoserine aminotransferase: ADP71_16470.
(3) O-Phospho-L-serine => L-Serine. O-Phospho-L-serine + H2O <=> L-Serine + Orthophosphate (R00582, EC 3.1.3.3). Catalysed by phosphoserine phosphatase: ADP71_05980.

## Further reactions
- L-Threonine <=> Glycine. L-Threonine <=> Glycine + Acetaldehyde (R00751, EC 4.1.2.48). Catalysed by threonine aldolase: ADP71_30800.
- Glycine <=> L-Allothreonine. L-Allothreonine <=> Glycine + Acetaldehyde (R06171, EC 4.1.2.48). Catalysed by threonine aldolase: ADP71_30800.
- L-Threonine => 2-Oxobutanoate. L-Threonine <=> 2-Oxobutanoate + Ammonia (R00996, EC 4.3.1.19). Catalysed by threonine dehydratase: ADP71_15760.
- L-Serine <=> D-Serine (R00589, EC 5.1.1.10). Catalysed by amino-acid racemase: ADP71_29270.
- D-Serine <=> Pyruvate. D-Serine <=> Pyruvate + Ammonia (R00221, EC 4.3.1.18). Catalysed by D-serine dehydratase: ADP71_13780.
- L-Serine => Phosphatidylserine. CDP-diacylglycerol + L-Serine <=> CMP + Phosphatidylserine (R01800, EC 2.7.8.8). Catalysed by CDP-diacylglycerol---serine O-phosphatidyltransferase: ADP71_05140.
- L-Serine => L-Tryptophan. L-Serine + Indoleglycerol phosphate <=> L-Tryptophan + D-Glyceraldehyde 3-phosphate + H2O (R02722, EC 4.2.1.20). Catalysed by tryptophan synthase alpha chain: ADP71_04920; tryptophan synthase beta chain: ADP71_04900, ADP71_12300.
- D-Glycerate <=> Hydroxypyruvate. D-Glycerate + NAD+ <=> Hydroxypyruvate + NADH + H+ (R01388, EC 1.1.1.29). Catalysed by glycerate dehydrogenase: ADP71_29610.
- D-Glycerate => 2-Phospho-D-glycerate. D-Glycerate + ATP <=> 2-Phospho-D-glycerate + ADP (R08572, EC 2.7.1.165). Catalysed by glycerate 2-kinase: ADP71_11490.
- 2-Phospho-D-glycerate <=> 3-Phospho-D-glycerate (R01518, EC 5.4.2.12). Catalysed by 2,3-bisphosphoglycerate-independent phosphoglycerate mutase: ADP71_15020.

## Modules complete in this genome
- Threonine biosynthesis, aspartate => homoserine => threonine (M00018)
- Glycine cleavage system (M00621)
